XMP biosynthesis via de novo pathway in Agreia pratensis

Class: Purine metabolism. Proteins placed by automatic annotation (unreviewed entries).

Sub-pathway: XMP from IMP
Step 1 of 1: IMP dehydrogenase (EC 1.1.1.205). Genes: guaB (SAMN06296010_1776, A0A1X7JS98)
  IMP + NAD(+) + H2O = XMP + NADH + H(+) [RHEA:11708]
